Cell wall organisation > cutin and suberin > export > suberin/cutin lipid exporter (DSO)
Cucumis sativus, MapMan bin assignment (MapMan store resource 536)

Identifier: 21.9.4.1
Parent bin: Cell wall organisation > cutin and suberin > export

Genes assigned to this bin (1):
- csav3_1g007700
